L-proline biosynthesis in Caldicellulosiruptor obsidiansis OB47

Class: Amino-acid biosynthesis. Proteins placed by automatic annotation (unreviewed entries).

Sub-pathway: L-glutamate 5-semialdehyde from L-glutamate
Step 1 of 2: glutamate 5-kinase (EC 2.7.2.11). Genes: proB (COB47_0938, D9TJR1)
  L-glutamate + ATP = L-glutamyl 5-phosphate + ADP [RHEA:14877]
Step 2 of 2: glutamate-5-semialdehyde dehydrogenase (EC 1.2.1.41). Genes: proA (COB47_0939, D9TJR2)
  L-glutamate 5-semialdehyde + phosphate + NADP(+) = L-glutamyl 5-phosphate + NADPH + H(+) [RHEA:19541]

Sub-pathway: L-proline from L-glutamate 5-semialdehyde
Step 1 of 1: pyrroline-5-carboxylate reductase (EC 1.5.1.2). Genes: proC (COB47_1218, D9TKH8)
  L-proline + NAD(+) = (S)-1-pyrroline-5-carboxylate + NADH + 2 H(+) [RHEA:14105]
  L-proline + NADP(+) = (S)-1-pyrroline-5-carboxylate + NADPH + 2 H(+) [RHEA:14109]
